Amino Acid Metabolism in Gorillibacterium massiliense G5
Subsystem of EMBL GEMs Gorillibacterium massiliense G5, a genome-scale metabolic model of Gorillibacterium massiliense G5. It holds 10 reactions and 8 genes.
The model file names no subsystems; reactions are grouped by the subsystem or pathway that their identifiers have in BiGG, VMH, KEGG or MetaCyc, so a group may be only a fragment of its pathway.

1. L-alanine dehydrogenase (ALAD_L), EC 1.4.1.1
   L-Alanine + H2O + Nicotinamide adenine dinucleotide -> H+ + Nicotinamide adenine dinucleotide - reduced + Ammonium + Pyruvate  (cytosol)
   Genes: WP_040949135.1

2. Citramalate synthase (CITMS)
   Acetyl-CoA + H2O + Pyruvate -> Coenzyme A + H+ + Citramalate  (cytosol)
   Genes: WP_040951599.1

3. Citramalate dehydratase (CITCIa)
   Citramalate <-> H2O + Citraconate  (cytosol)

4. 3-methylmalate hydratase (CITCIb), EC 4.2.1.35
   H2O + Citraconate <-> D-erythro-3-Methylmalate  (cytosol)

5. 3-methylmalate dehydrogenase (3MMD), EC 1.1.1
   Nicotinamide adenine dinucleotide + D-erythro-3-Methylmalate -> H+ + Nicotinamide adenine dinucleotide - reduced + 2-methyl-3-oxosuccinate  (cytosol)
   Genes: WP_040950434.1

6. 2-methyl-3-oxosuccinate decarboxylation (MOSDC), EC 4.1.1.3
   H+ + 2-methyl-3-oxosuccinate -> 2-Oxobutanoate + CO2  (cytosol)
   Genes: none (spontaneous)

7. Carboxyspermidine dehydrogenase (CSPMDDH), EC 1.5.1.43
   L-Aspartate 4-semialdehyde + H+ + Nicotinamide adenine dinucleotide phosphate - reduced + Putrescine -> H2O + Nicotinamide adenine dinucleotide phosphate + Carboxyspermidine  (cytosol)
   Genes: WP_040952792.1

8. Carboxynorspermidine decarboxylase (CSPMDDC), EC 4.1.1.96
   H+ + Carboxyspermidine -> CO2 + Spermidine  (cytosol)
   Genes: WP_040952793.1

9. Glutamate synthase (Ferredoxin) (GLUSz)
   2-Oxoglutarate + L-Glutamine + 2 H+ + Ferredoxin (reduced form 4:2) -> 2 L-Glutamate + Ferredoxin (oxidized form 4:2)  (cytosol)
   Genes: WP_052339376.1

10. Ornithine transacetylase (ORNTAC), EC 2.3.1.35
   N2-Acetyl-L-ornithine + L-Glutamate <-> N-Acetyl-L-glutamate + Ornithine  (cytosol)
   Genes: WP_040952430.1 or WP_052339399.1

Genes: WP_040950434.1, WP_040949135.1, WP_040951599.1, WP_040952793.1, WP_040952792.1, WP_052339376.1, WP_040952430.1, WP_052339399.1